Murein Recycling in Aquimarina longa SW024
Subsystem of EMBL GEMs Aquimarina longa SW024, a genome-scale metabolic model of Aquimarina longa SW024. It holds 32 reactions and 17 genes.
The model file names no subsystems; reactions are grouped by the subsystem or pathway that their identifiers have in BiGG, VMH, KEGG or MetaCyc, so a group may be only a fragment of its pathway.

1. D-alanine-D-alanine dipeptidase (ALAALAD), EC 3.4.13.22
   D-Alanyl-D-alanine + H2O => 2 D-Alanine  (cytosol)
   Genes: WP_082422431.1

2. L-alanyl-gamma-L-glutamate peptidase (LALGP), EC 3.4.13.18
   L-alanine-L-glutamate + H2O => L-Alanine + L-Glutamate  (cytosol)
   Genes: WP_062061008.1

3. Murein D,D-endopeptidase (murein4px4px4p) (periplasm) (MDDEP4pp)
   H2O + Three disacharide linked murein units (tetrapeptide crosslinked tetrapeptide (A2pm->D-ala) & tetrapeptide corsslinked tetrapeptide (A2pm->D-ala)) (middle of chain) => Three disacharide linked murein units (tetrapeptide crosslinked tetrapeptide (A2pm->D-ala), one uncrosslinked tetrapaptide) (middle of chain)  (periplasm)

4. Murein lytic transglycosylase (murein4px4p4p) (periplasm) (MLTGY4pp)
   Three disacharide linked murein units (tetrapeptide crosslinked tetrapeptide (A2pm->D-ala), one uncrosslinked tetrapaptide) (middle of chain) => N-Acetyl-D-glucosamine(anhydrous)N-Acetylmuramyl-tetrapeptide + Two disacharide linked murein units, tetrapeptide corsslinked tetrapeptide (A2pm->D-ala) (middle of chain)  (periplasm)
   Genes: WP_062055069.1

5. N-Acetyl-D-glucosamine(anhydrous)N-Acetylmuramyl-tetrapeptide amidase (periplasm) (AGM4PApp)
   N-Acetyl-D-glucosamine(anhydrous)N-Acetylmuramyl-tetrapeptide + H2O => L-alanine-D-glutamate-meso-2,6-diaminoheptanedioate-D-alanine + N-Acetyl-D-glucosamine(anhydrous)N-Acetylmuramic acid  (periplasm)
   Genes: WP_062052692.1 or WP_062054266.1 or WP_062059131.1

6. Tetrapeptide (LalaDgluMdapDala) transport via ABC system (periplasm) (4PEPTabcpp)
   ATP [cytosol] + H2O [cytosol] + L-alanine-D-glutamate-meso-2,6-diaminoheptanedioate-D-alanine [periplasm] => L-alanine-D-glutamate-meso-2,6-diaminoheptanedioate-D-alanine [cytosol] + ADP [cytosol] + H+ [cytosol] + Phosphate [cytosol]

7. Tetrapeptide L,D-carboxypeptidase (4PCP)
   L-alanine-D-glutamate-meso-2,6-diaminoheptanedioate-D-alanine + H2O => L-alanine-D-glutamate-meso-2,6-diaminoheptanedioate + D-Alanine  (cytosol)
   Genes: WP_062056919.1

8. UDP-N-acetylmuramate:L-alanyl-gamma-D-glutamyl-meso-diaminopimelate ligase (UM3PL)
   L-alanine-D-glutamate-meso-2,6-diaminoheptanedioate + ATP + UDP-N-acetylmuramate => ADP + H+ + Phosphate + UDP-N-acetylmuramoyl-L-alanyl-D-gamma-glutamyl-meso-2,6-diaminopimelate  (cytosol)
   Genes: WP_062062112.1

9. UDP-N-acetylmuramate:L-alanyl-gamma-D-glutamyl-meso-diaminopimelate-D-alanine ligase (UM4PL)
   L-alanine-D-glutamate-meso-2,6-diaminoheptanedioate-D-alanine + ATP + UDP-N-acetylmuramate => ADP + H+ + Phosphate + UDP-N-acetylmuramoyl-L-alanyl-D-gamma-glutamyl-meso-2,6-diaminopimelate-D-alanine  (cytosol)
   Genes: WP_062062112.1

10. UDP-N-acetylmuramoyl-L-alanyl-D-gamma-glutamyl-meso-2,6-diaminopimelate-D-alanine L,D-carboxypeptidase (UM4PCP)
   H2O + UDP-N-acetylmuramoyl-L-alanyl-D-gamma-glutamyl-meso-2,6-diaminopimelate-D-alanine => D-Alanine + UDP-N-acetylmuramoyl-L-alanyl-D-gamma-glutamyl-meso-2,6-diaminopimelate  (cytosol)
   Genes: WP_062056919.1

11. GlcNAc-anhMurNAc transport in via proton symport (periplasm) (AGMt2pp)
   N-Acetyl-D-glucosamine(anhydrous)N-Acetylmuramic acid [periplasm] + H+ [periplasm] => N-Acetyl-D-glucosamine(anhydrous)N-Acetylmuramic acid [cytosol] + H+ [cytosol]
   Genes: WP_062060734.1

12. N-Acetyl-D-glucosamine(anhydrous)N-Acetylmuramyl beta -1,4-N-acetylglucosaminidase (AGMH)
   N-Acetyl-D-glucosamine(anhydrous)N-Acetylmuramic acid + H2O => N-Acetyl-D-glucosamine + 1,6-anhydrous-N-Acetylmuramate  (cytosol)
   Genes: WP_062055759.1

13. N-acetylglucosamine kinase (ACGAMK), EC 2.7.1.59
   N-Acetyl-D-glucosamine + ATP => N-Acetyl-D-glucosamine 6-phosphate + ADP + H+  (cytosol)

14. 1,6-anhydrous-N-Acetylmuramate kinase (ANHMK)
   1,6-anhydrous-N-Acetylmuramate + ATP + H2O => N-acetylmuramate 6-phosphate + ADP + H+  (cytosol)
   Genes: WP_062060736.1

15. GlcNAc-anhMurNAc tetrapeptide transport in via proton symport (periplasm) (AGM4Pt2pp)
   N-Acetyl-D-glucosamine(anhydrous)N-Acetylmuramyl-tetrapeptide [periplasm] + H+ [periplasm] => N-Acetyl-D-glucosamine(anhydrous)N-Acetylmuramyl-tetrapeptide [cytosol] + H+ [cytosol]
   Genes: WP_062060734.1

16. N-Acetyl-D-glucosamine(anhydrous)N-Acetylmuramyl-tetrapeptide amidase (AGM4PA)
   N-Acetyl-D-glucosamine(anhydrous)N-Acetylmuramyl-tetrapeptide + H2O => L-alanine-D-glutamate-meso-2,6-diaminoheptanedioate-D-alanine + N-Acetyl-D-glucosamine(anhydrous)N-Acetylmuramic acid  (cytosol)
   Genes: WP_062052692.1 or WP_062059131.1

17. N-Acetyl-D-glucosamine(anhydrous)N-Acetylmuramyl-tetrapeptide L,D-carboxypeptidase (AGM4PCP)
   N-Acetyl-D-glucosamine(anhydrous)N-Acetylmuramyl-tetrapeptide + H2O => D-Alanine + N-Acetyl-D-glucosamine(anhydrous)N-Acetylmuramyl-tripeptide  (cytosol)
   Genes: WP_062056919.1

18. N-Acetyl-D-glucosamine(anhydrous)N-Acetylmuramyl-tripeptide amidase (AGM3PA)
   N-Acetyl-D-glucosamine(anhydrous)N-Acetylmuramyl-tripeptide + H2O => L-alanine-D-glutamate-meso-2,6-diaminoheptanedioate + N-Acetyl-D-glucosamine(anhydrous)N-Acetylmuramic acid  (cytosol)
   Genes: WP_062052692.1 or WP_062059131.1

19. N-Acetyl-D-glucosamine(anhydrous)N-Acetylmuramyl-tripeptide beta -1,4-N-acetylglucosaminidase (AGM3PH)
   N-Acetyl-D-glucosamine(anhydrous)N-Acetylmuramyl-tripeptide + H2O => N-Acetyl-D-glucosamine + 1,6-anhydrous-N-Acetylmuramyl-tripeptide  (cytosol)
   Genes: WP_062055759.1

20. Anhydrous-N-Acetylmuramyl-tripeptide amidase (AM3PA)
   1,6-anhydrous-N-Acetylmuramyl-tripeptide + H2O => L-alanine-D-glutamate-meso-2,6-diaminoheptanedioate + 1,6-anhydrous-N-Acetylmuramate  (cytosol)
   Genes: WP_062052692.1 or WP_062059131.1

21. N-Acetyl-D-glucosamine(anhydrous)N-Acetylmuramyl-tetrapeptide beta -1,4-N-acetylglucosaminidase (AGM4PH)
   N-Acetyl-D-glucosamine(anhydrous)N-Acetylmuramyl-tetrapeptide + H2O => N-Acetyl-D-glucosamine + 1,6-anhydrous-N-Acetylmuramyl-tetrapeptide  (cytosol)
   Genes: WP_062055759.1

22. Anhydrous-N-Acetylmuramyl-tetrapeptide amidase (AM4PA)
   1,6-anhydrous-N-Acetylmuramyl-tetrapeptide + H2O => L-alanine-D-glutamate-meso-2,6-diaminoheptanedioate-D-alanine + 1,6-anhydrous-N-Acetylmuramate  (cytosol)
   Genes: WP_062052692.1 or WP_062059131.1

23. Anhydrous-N-Acetylmuramyl-tetrapeptide L,D-carboxypeptidase (AM4PCP)
   1,6-anhydrous-N-Acetylmuramyl-tetrapeptide + H2O => D-Alanine + 1,6-anhydrous-N-Acetylmuramyl-tripeptide  (cytosol)
   Genes: WP_062056919.1

24. Murein D,D-endopeptidase (murein4px4p) (periplasm) (MDDEP1pp)
   H2O + Two disacharide linked murein units, tetrapeptide corsslinked tetrapeptide (A2pm->D-ala) (middle of chain) => Two linked disacharide tetrapeptide murein units (uncrosslinked, middle of chain)  (periplasm)

25. Murein lytic transglycosylase (murein4p4p) (periplasm) (MLTGY1pp)
   Two linked disacharide tetrapeptide murein units (uncrosslinked, middle of chain) => 2 N-Acetyl-D-glucosamine(anhydrous)N-Acetylmuramyl-tetrapeptide  (periplasm)
   Genes: WP_062055069.1

26. Murein L,D-endopeptidase (murein3px3p) (periplasm) (MLDEP1pp)
   H2O + Two disacharide linked murein units, tripeptide crosslinked tripeptide (A2pm->A2pm) (middle of chain) => Two linked disacharide tripeptide murein units (uncrosslinked, middle of chain)  (periplasm)
   Genes: WP_062052718.1 or WP_062054803.1 or WP_062054979.1 or WP_062055061.1 or WP_062058385.1 or WP_062062506.1

27. Murein lytic transglycosylase (murein3p3p) (periplasm) (MLTGY3pp)
   Two linked disacharide tripeptide murein units (uncrosslinked, middle of chain) => 2 N-Acetyl-D-glucosamine(anhydrous)N-Acetylmuramyl-tripeptide  (periplasm)
   Genes: WP_062055069.1

28. N-Acetyl-D-glucosamine(anhydrous)N-Acetylmuramyl-tripeptide amidase (periplasm) (AGM3PApp)
   N-Acetyl-D-glucosamine(anhydrous)N-Acetylmuramyl-tripeptide + H2O => L-alanine-D-glutamate-meso-2,6-diaminoheptanedioate + N-Acetyl-D-glucosamine(anhydrous)N-Acetylmuramic acid  (periplasm)
   Genes: WP_062052692.1 or WP_062054266.1 or WP_062059131.1

29. Tripeptide (LalaDgluMdap) transport via ABC system (periplasm) (3PEPTabcpp)
   ATP [cytosol] + H2O [cytosol] + L-alanine-D-glutamate-meso-2,6-diaminoheptanedioate [periplasm] => L-alanine-D-glutamate-meso-2,6-diaminoheptanedioate [cytosol] + ADP [cytosol] + H+ [cytosol] + Phosphate [cytosol]

30. GlcNAc-anhMurNAc tripeptide transport in via proton symport (periplasm) (AGM3Pt2pp)
   N-Acetyl-D-glucosamine(anhydrous)N-Acetylmuramyl-tripeptide [periplasm] + H+ [periplasm] => N-Acetyl-D-glucosamine(anhydrous)N-Acetylmuramyl-tripeptide [cytosol] + H+ [cytosol]
   Genes: WP_062060734.1

31. Murein L,D-endopeptidase (murein5px3p) (periplasm) (MLDEP2pp)
   H2O + Two disacharide linked murein units, pentapeptide corsslinked tripeptide (A2pm->A2pm) (middle of chain) => Two linked disacharide pentapeptide and tripeptide murein units (uncrosslinked, middle of chain)  (periplasm)
   Genes: WP_062052718.1 or WP_062054803.1 or WP_062054979.1 or WP_062055061.1 or WP_062058385.1 or WP_062062506.1

32. Murein lytic transglycosylase (murein4p3p) (periplasm) (MLTGY2pp)
   Two linked disacharide tetrapeptide and tripeptide murein units (uncrosslinked, middle of chain) => N-Acetyl-D-glucosamine(anhydrous)N-Acetylmuramyl-tripeptide + N-Acetyl-D-glucosamine(anhydrous)N-Acetylmuramyl-tetrapeptide  (periplasm)
   Genes: WP_062055069.1